L-proline biosynthesis in Pedobacter kyonggii

Class: Amino-acid biosynthesis. Proteins placed by automatic annotation (unreviewed entries).

Sub-pathway: L-glutamate 5-semialdehyde from L-glutamate
Step 1 of 2: glutamate 5-kinase (EC 2.7.2.11). Genes: proB (EYS08_19150, A0A4Q9H8Z0)
  L-glutamate + ATP = L-glutamyl 5-phosphate + ADP [RHEA:14877]
Step 2 of 2: glutamate-5-semialdehyde dehydrogenase (EC 1.2.1.41). Genes: proA (EYS08_19155, A0A4Q9H9C0)
  L-glutamate 5-semialdehyde + phosphate + NADP(+) = L-glutamyl 5-phosphate + NADPH + H(+) [RHEA:19541]

Sub-pathway: L-proline from L-glutamate 5-semialdehyde
Step 1 of 1: pyrroline-5-carboxylate reductase (EC 1.5.1.2). Genes: proC (EYS08_21925, A0A4Q9H7K8)
  L-proline + NADP(+) = (S)-1-pyrroline-5-carboxylate + NADPH + 2 H(+) [RHEA:14109]
  L-proline + NAD(+) = (S)-1-pyrroline-5-carboxylate + NADH + 2 H(+) [RHEA:14105]
